Exchange and demand reactions in Roseivivax lentus DSM 29430
Subsystem of EMBL GEMs Roseivivax lentus DSM 29430, a genome-scale metabolic model of Roseivivax lentus DSM 29430. It holds 155 reactions.

Boundary reactions, extracellular space, both ways: D-Glucose; H2O; 2',3'-Cyclic AMP; 2',3'-Cyclic CMP; 2',3'-Cyclic GMP; 2',3'-Cyclic UMP; H+; 2-Phosphoglycolate; L-Leucine; 3'-AMP; 3'-cmp; 3'-GMP; 3 Hydroxyphenylacetic acid; 3-Methylbutanoic acid; L-alanine-D-glutamate-meso-2,6-diaminoheptanedioate; 3'-UMP; 4-Aminobenzoate; 4-Hydroxybenzoate; L-Alanine; Chloride; Dextrin; Acetoacetate; Acetaldehyde; Acetate; Choline; Phosphate; Adenosine; Ammonium; L-Malate; L-Asparagine; L-Cysteine; D-Alanine; Glycine; L-Serine; Allantoin; Maltose; N-Acetyl-D-glucosamine(anhydrous)N-Acetylmuramic acid; D Arabinose; Fe3+; L-Lysine; Potassium; Methanol; Butanesulfonate; Butyrate (n-C4:0); Benzoate; Calcium; 1,5-Diaminopentane; Choline sulfate; Citrate; Magnesium; Mn2+; Co2+; Zinc; Succinate; Formate; Oxalate; CO2; Cu2+; Cu+; Cyanate; O2; Cytidine; Diacetyl; Decanoate (n-C10:0); 2-Dehydro-3-deoxy-D-gluconate; D-Lactate; D-Serine; D-Galacturonate; Ethanolamine; Ethanesulfonate; Ethanol; H2; D-Fructose 6-phosphate; Fe2+; Enterochelin; Fe-enterobactin; Formamide; D-Fructose; Sn-Glycero-3-phosphocholine; Sn-Glycero-3-phospho-1-inositol; Glycerophosphoserine; D-Galactonate; Reduced glutathione; D-Glucuronate; Glycerol 3-phosphate; Glycine betaine; Glycerol 2-phosphate; Glycerol; Guanosine; Oxidized glutathione; Hydrogen peroxide; Guanine; Hydrogen sulfide; Hexanesulfonate; L-Histidine; 4-Hydroxyphenylacetate; Hypoxanthine; Taurine; L-Isoleucine; Myo-Inositol; Isethionic acid; KDO(2)-lipid IV(A); Lactose; L-Lactate; Maltoheptaose; Melibiose; L-Methionine; Molybdate; Undecaprenyl diphosphate; Methanesulfonate; NMN; Nitrite; Nitrate; Uridine; Undecaprenyl diphosphate galactose-rhamnose-mannose-abequose-acetyl; Octanoate (n-C8:0); Phthiocerol dimycocerosate A (Mtb); Propionate (n-C3:0); L-Prolinylglycine; Putrescine; Pyridoxine; Pyruvate; Sulfate; Urate; L-Valine; Raffinose; Ribitol; Spermidine; Urea; D-Ribose; Salmochelin-S4-Fe-III; Salmochelin-S4; D-Sorbitol; Sulfite; Sulfur; Sucrose; Sulfoacetate; Thiamin; Trimethylamine; Trimethylamine N-oxide; Toluene; Trehalose; Thiosulfate; Undecaprenyl phosphate; Uracil; Xanthine; D-Xylose; L-Xylulose.
Boundary reactions, cytosol, leaves the system: 2-Octaprenyl-6-hydroxyphenol; 5'-deoxyribose; Aminoacetaldehyde; Bis-molybdopterin guanine dinucleotide; Heme O; Lipoate (protein bound); Siroheme.